Organism: Xenopus tropicalis

Ligands in cell-cell communication lists:
- lgals9: listed by ConnectomeDB2025; inferred from the human pair; PMID 30120235

Receptor: bcr